# Vesicle trafficking > retrograde trafficking > vesicle tethering > DSL1 tethering complex > component MIP3

Organism: Zea mays
Source: MapMan bin assignment (MapMan store resource 537)

Genes assigned to this bin (3):
- LOC103638780 (sec1 family domain-containing protein MIP3)
- Zm00001d046704
- LOC100382567 (uncharacterized LOC100382567)

Identifier: 22.2.3.2.4
Parent bin: Vesicle trafficking > retrograde trafficking > vesicle tethering > DSL1 tethering complex
